Dkk1
Organism: Mus musculus (translated from human by orthology)
Modification: phosphorylation
Evidence: text mining, prediction, high-throughput screens or automatic expansion of pathway diagrams; not curated as such by hand; the effect may be indirect
Protein name: Dickkopf-related protein 1

Proteins and sites reported downstream:
1. Mapt: Ser688 [Sparser; PMID 26819000]
2. Ppp1r12a: Thr852 [REACH; PMID 23168335]